UDP-alpha-D-glucuronate biosynthesis in Pusillimonas noertemannii

Class: Nucleotide-sugar biosynthesis. Proteins placed by automatic annotation (unreviewed entries).

Sub-pathway: UDP-alpha-D-glucuronate from UDP-alpha-D-glucose
Step 1 of 1: UDP-glucose 6-dehydrogenase (EC 1.1.1.22). Genes: C7440_2116 (A0A2U1CNN3)
  UDP-alpha-D-glucose + 2 NAD(+) + H2O = UDP-alpha-D-glucuronate + 2 NADH + 3 H(+) [RHEA:23596]
